Vesicle trafficking > endocytic trafficking > ESCRT-mediated sorting > ESCRT-III complex > associated component FREE1
Phyllostachys edulis, MapMan bin assignment (PLAZA 5.0)

Identifier: 22.4.1.3.7
Parent bin: Vesicle trafficking > endocytic trafficking > ESCRT-mediated sorting > ESCRT-III complex

Genes assigned to this bin (4):
PH02Gene17878, PH02Gene37858, PH02Gene31930, PH02Gene29469
